One subsystem of EMBL GEMs Lactobacillus bifermentans DSM 20003, a genome-scale metabolic model of Lactobacillus bifermentans DSM 20003: 3 reactions and 2 genes.
The model file names no subsystems; reactions are grouped by the subsystem or pathway that their identifiers have in BiGG, VMH, KEGG or MetaCyc, so a group may be only a fragment of its pathway.

1. Uroporphyrinogen methyltransferase, EC 2.1.1.107
   2 S-Adenosyl-L-methionine + Uroporphyrinogen III -> 2 S-Adenosyl-L-homocysteine + 2 H+ + Dihydrosirohydrochlorin  (cytosol)
   Genes: WP_057904924.1

2. Sirohydrochlorin dehydrogenase  NAD, EC 1.3.1.76
   NAD+ + Dihydrosirohydrochlorin -> H+ + NADH + Sirohydrochlorin  (cytosol)
   Genes: WP_057904923.1

3. Sirohydrochlorin ferrochetalase, EC 4.99.1.4
   Fe2+ + Sirohydrochlorin -> 2 H+ + Siroheme  (cytosol)

Subsystem: Coenzymes and prosthetic groups